# IL1RAPL1
Organism: Gallus gallus

Ligands in cell-cell communication lists:
1. IL1B: listed by ConnectomeDB2025; inferred from the human pair; PMID 26892022
2. PTPRD: listed by ConnectomeDB2025; inferred from the human pair; PMID 21926414, 25908590